Oxidoreductases: acting on the CH-NH group of donors (EC 1.5) in the metabolic network rhea_NEUCR of Neurospora crassa (strain ATCC 24698 / 74-OR23-1A / CBS 708.71 / DSM 1257 / FGSC 987)

- pyrroline-5-carboxylate reductase: L-proline + NADP(+) <=> (S)-1-pyrroline-5-carboxylate + NADPH + 2 H(+) [generic compartment 1]. Genes: pro-1. EC 1.5.1.2
- pyrroline-5-carboxylate reductase: L-proline + NAD(+) <=> NADH + (S)-1-pyrroline-5-carboxylate + 2 H(+) [generic compartment 1]. Genes: pro-1. EC 1.5.1.2
- saccharopine dehydrogenase (NAD(+), L-lysine-forming): NADH + L-lysine + 2-oxoglutarate + H(+) <=> NAD(+) + L-saccharopine + H2O [generic compartment 1]. Genes: NCU03118. EC 1.5.1.7
- FMN reductase (NADPH): FMNH2 + NADP(+) <=> FMN + NADPH + 2 H(+) [generic compartment 1]. Genes: B7F21.10. EC 1.5.1.38
